Ether lipid metabolism - Oxyura jamaicensis (ruddy duck)
KEGG pathway oja00565
Organism: Oxyura jamaicensis (ruddy duck) (Eukaryotes > Animals > Birds > Anseriformes)
The steps and any description are KEGG's general ones. This genome's genes are matched to them by orthology.
Only part of this genome's gene assignments is listed here.
Class: Metabolism > Lipid metabolism

[Sulfoglycolipids biosynthesis, ceramide/1-alkyl-2-acylglycerol => sulfatide/seminolipid (module M00067, complete in this genome)]
1. N-Acylsphingosine => Galactosylceramide. UDP-alpha-D-galactose + N-Acylsphingosine <=> UDP + Galactosylceramide (R01500, EC 2.4.1.47). Catalysed by ceramide galactosyltransferase: UGT8 (118166577), 118169367.
2. Galactosylceramide => Sulfatide. 3'-Phosphoadenylyl sulfate + Galactosylceramide <=> Adenosine 3',5'-bisphosphate + Sulfatide (R04017, EC 2.8.2.11). Catalysed by galactosylceramide sulfotransferase: GAL3ST1 (118157945).
3. New starting compound: 1-Alkyl-2-acylglycerol => Galactosyl-1-alkyl-2-acylglycerol. 1-Alkyl-2-acylglycerol + UDP-alpha-D-galactose <=> Galactosyl-1-alkyl-2-acylglycerol + UDP (R10804, EC 2.4.1.47). Catalysed by ceramide galactosyltransferase: UGT8, 118169367.
4. Galactosyl-1-alkyl-2-acylglycerol => Seminolipid. 3'-Phosphoadenylyl sulfate + Galactosyl-1-alkyl-2-acylglycerol <=> Adenosine 3',5'-bisphosphate + Seminolipid (R10805, EC 2.8.2.11). Catalysed by galactosylceramide sulfotransferase: GAL3ST1.

[Further reactions]
* 1-(1-Alkenyl)-sn-glycero-3-phosphocholine => sn-Glycero-3-phosphocholine. 1-(1-Alkenyl)-sn-glycero-3-phosphocholine + H2O <=> Aldehyde + sn-Glycero-3-phosphocholine (R02745, EC 3.3.2.2). Catalysed by alkenylglycerophosphocholine hydrolase: TMEM86A (118168459).
* sn-Glycero-3-phosphoethanolamine => 1-(1-Alkenyl)-sn-glycero-3-phosphoethanolamine. 1-(1-Alkenyl)-sn-glycero-3-phosphoethanolamine + H2O <=> Aldehyde + sn-Glycero-3-phosphoethanolamine (R03415, EC 3.3.2.2). Catalysed by alkenylglycerophosphocholine hydrolase: TMEM86A.
* O-1-Alk-1-enyl-2-acyl-sn-glycero-3-phosphoethanolamine => 1-(1-Alkenyl)-sn-glycero-3-phosphoethanolamine. O-1-Alk-1-enyl-2-acyl-sn-glycero-3-phosphoethanolamine + H2O <=> 1-(1-Alkenyl)-sn-glycero-3-phosphoethanolamine + Carboxylate (R07379, EC 3.1.1.4). Catalysed by phospholipase B1, membrane-associated: PLB1 (118163716); cytosolic phospholipase A2: 118168529; calcium-independent phospholipase A2: PLA2G6 (118174141).
* 1-(1-Alkenyl)-sn-glycero-3-phosphoethanolamine => 1-(1-Alkenyl)-sn-glycerol. 1-(1-Alkenyl)-sn-glycero-3-phosphoethanolamine + H2O <=> 1-(1-Alkenyl)-sn-glycerol + Ethanolamine phosphate (R07380, EC 3.1.4.-). Catalysed by ectonucleotide pyrophosphatase/phosphodiesterase family member 6: ENPP6 (118165651).
* 1-(1-Alkenyl)-sn-glycero-3-phosphoethanolamine => 1-(1-Alkenyl)-sn-glycero-3-phosphate. 1-(1-Alkenyl)-sn-glycero-3-phosphoethanolamine + H2O <=> 1-(1-Alkenyl)-sn-glycero-3-phosphate + Ethanolamine (R07388, EC 3.1.4.39). Catalysed by ectonucleotide pyrophosphatase/phosphodiesterase family member 2: ENPP2 (118161910); lysophospholipase D: GDPD1 (118176112).
* O-1-Alk-1-enyl-2-acyl-sn-glycero-3-phosphoethanolamine <=> 1-Alkenyl-2-acylglycerol. O-1-Alk-1-enyl-2-acyl-sn-glycero-3-phosphoethanolamine + CMP <=> 1-Alkenyl-2-acylglycerol + CDP-ethanolamine (R07384, EC 2.7.8.1). Catalysed by choline/ethanolamine phosphotransferase: CEPT1 (118178512).
* O-1-Alk-1-enyl-2-acyl-sn-glycero-3-phosphoethanolamine => 2-Acyl-1-(1-alkenyl)-sn-glycero-3-phosphate. O-1-Alk-1-enyl-2-acyl-sn-glycero-3-phosphoethanolamine + H2O <=> 2-Acyl-1-(1-alkenyl)-sn-glycero-3-phosphate + Ethanolamine (R07385, EC 3.1.4.4). Catalysed by phospholipase D1/2: PLD1 (118171222); phospholipase D3/4: PLD4 (118168190).
* 1-Alkyl-2-acetyl-sn-glycerol => 2-Acetyl-1-alkyl-sn-glycero-3-phosphocholine. CDP-choline + 1-Alkyl-2-acetyl-sn-glycerol <=> CMP + 2-Acetyl-1-alkyl-sn-glycero-3-phosphocholine (R04321, EC 2.7.8.2). Catalysed by choline/ethanolamine phosphotransferase: CEPT1.
* 2-Acetyl-1-alkyl-sn-glycero-3-phosphocholine => 1-Organyl-2-lyso-sn-glycero-3-phosphocholine. 2-Acetyl-1-alkyl-sn-glycero-3-phosphocholine + H2O <=> 1-Organyl-2-lyso-sn-glycero-3-phosphocholine + Acetate (R04452, EC 3.1.1.47). Catalysed by platelet-activating factor acetylhydrolase IB subunit beta/gamma: PAFAH1B2 (118158275).
* 1-Organyl-2-lyso-sn-glycero-3-phosphocholine => 2-Acetyl-1-alkyl-sn-glycero-3-phosphocholine. Acetyl-CoA + 1-Organyl-2-lyso-sn-glycero-3-phosphocholine <=> CoA + 2-Acetyl-1-alkyl-sn-glycero-3-phosphocholine (R03437, EC 2.3.1.67). Catalysed by lysophosphatidylcholine acyltransferase / lyso-PAF acetyltransferase: LPCAT1 (118161810), LPCAT2 (118172916).
* 1-Organyl-2-lyso-sn-glycero-3-phosphocholine => 1-Radyl-2-acyl-sn-glycero-3-phosphocholine. Acyl-CoA + 1-Organyl-2-lyso-sn-glycero-3-phosphocholine <=> CoA + 1-Radyl-2-acyl-sn-glycero-3-phosphocholine (R03438, EC 2.3.1.23). Catalysed by lysophosphatidylcholine acyltransferase / lyso-PAF acetyltransferase: LPCAT1, LPCAT2.
* 1-Radyl-2-acyl-sn-glycero-3-phosphocholine => 1-Organyl-2-lyso-sn-glycero-3-phosphocholine. 1-Radyl-2-acyl-sn-glycero-3-phosphocholine + H2O <=> 1-Organyl-2-lyso-sn-glycero-3-phosphocholine + Carboxylate (R07387, EC 3.1.1.4). Catalysed by phospholipase B1, membrane-associated: PLB1; cytosolic phospholipase A2: 118168529; calcium-independent phospholipase A2: PLA2G6.
* 2-Acyl-1-alkyl-sn-glycero-3-phosphate => 1-Alkyl-2-acylglycerol. 2-Acyl-1-alkyl-sn-glycero-3-phosphate + H2O <=> 1-Alkyl-2-acylglycerol + Orthophosphate (R04162, EC 3.1.3.4). Catalysed by phospholipid phosphatase: PLPP1 (118155717), PLPP2 (118158474), PLPP3 (118170743).
* 1-Alkyl-2-acylglycerol => 1-Alkyl-2-acylglycerophosphoethanolamine. CDP-ethanolamine + 1-Alkyl-2-acylglycerol <=> CMP + 1-Alkyl-2-acylglycerophosphoethanolamine (R06364, EC 2.7.8.1). Catalysed by choline/ethanolamine phosphotransferase: CEPT1.
* 1-Alkyl-2-acylglycerophosphoethanolamine => O-1-Alk-1-enyl-2-acyl-sn-glycero-3-phosphoethanolamine. 1-Alkyl-2-acylglycerophosphoethanolamine + 2 Ferrocytochrome b5 + Oxygen + 2 H+ <=> O-1-Alk-1-enyl-2-acyl-sn-glycero-3-phosphoethanolamine + 2 Ferricytochrome b5 + 2 H2O (R04571, EC 1.14.19.77). Catalysed by plasmanylethanolamine desaturase: 118176713.
* 1-Alkyl-2-acylglycerol => 1-Radyl-2-acyl-sn-glycero-3-phosphocholine. 1-Alkyl-2-acylglycerol + CDP-choline <=> 1-Radyl-2-acyl-sn-glycero-3-phosphocholine + CMP (R07389, EC 2.7.8.2). Catalysed by choline/ethanolamine phosphotransferase: CEPT1.
* Acylglycerone phosphate => O-Alkylglycerone phosphate. Acylglycerone phosphate + Long-chain alcohol <=> O-Alkylglycerone phosphate + Long-chain acid anion (R04311, EC 2.5.1.26). Catalysed by alkyldihydroxyacetonephosphate synthase: AGPS (118169743).

[Modules complete in this genome]
* Sulfoglycolipids biosynthesis, ceramide/1-alkyl-2-acylglycerol => sulfatide/seminolipid (M00067)
